L-lysine biosynthesis via DAP pathway in Microbacterium kyungheense

Class: Amino-acid biosynthesis. Proteins placed by automatic annotation (unreviewed entries).

Sub-pathway: (S)-tetrahydrodipicolinate from L-aspartate
Step 1 of 4: aspartate kinase (EC 2.7.2.4). Genes: FB391_1417 (A0A543F0P4)
  L-aspartate + ATP = 4-phospho-L-aspartate + ADP [RHEA:23776]
Step 2 of 4: aspartate-semialdehyde dehydrogenase (EC 1.2.1.11). Genes: asd (FB391_1419, A0A543F0P9)
  L-aspartate 4-semialdehyde + phosphate + NADP(+) = 4-phospho-L-aspartate + NADPH + H(+) [RHEA:24284]
Step 3 of 4: 4-hydroxy-tetrahydrodipicolinate synthase (EC 4.3.3.7). Genes: dapA (FB391_1058, A0A543FLM2)
  L-aspartate 4-semialdehyde + pyruvate = (2S,4S)-4-hydroxy-2,3,4,5-tetrahydrodipicolinate + H2O + H(+) [RHEA:34171]

Sub-pathway: LL-2,6-diaminopimelate from (S)-tetrahydrodipicolinate (succinylase route)
Step 1 of 3: 2,3,4,5-tetrahydropyridine-2,6-dicarboxylate N-succinyltransferase (EC 2.3.1.117). Genes: dapD (FB391_1849, A0A543F1V7)
  (S)-2,3,4,5-tetrahydrodipicolinate + succinyl-CoA + H2O = (S)-2-succinylamino-6-oxoheptanedioate + CoA [RHEA:17325]

Sub-pathway: DL-2,6-diaminopimelate from LL-2,6-diaminopimelate
Step 1 of 1: diaminopimelate epimerase (EC 5.1.1.7). Genes: dapF (FB391_1072, A0A543FLU9)
  (2S,6S)-2,6-diaminopimelate = meso-2,6-diaminopimelate [RHEA:15393]

Sub-pathway: L-lysine from DL-2,6-diaminopimelate
Step 1 of 1: diaminopimelate decarboxylase (EC 4.1.1.20). Genes: lysA (FB391_0924, A0A543FLT8)
  meso-2,6-diaminopimelate + H(+) = L-lysine + CO2 [RHEA:15101]
